A KEGG organism pathway
Organism: Paraburkholderia bonniea (Prokaryotes > Bacteria > Betaproteobacteria > Paraburkholderia)
Derived from the reference map by orthology, which does not show that the pathway is active here.

## Reaction sequence 1 (genes listed for only part of it)
1) L-Aspartate => 4-Phospho-L-aspartate. ATP + L-Aspartate <=> ADP + 4-Phospho-L-aspartate (R00480, EC 2.7.2.4). Catalysed by aspartate kinase: QS306_06270.
2) 4-Phospho-L-aspartate => L-Aspartate 4-semialdehyde. L-Aspartate 4-semialdehyde + Orthophosphate + NADP+ <=> 4-Phospho-L-aspartate + NADPH + H+ (R02291, EC 1.2.1.11). Catalysed by aspartate-semialdehyde dehydrogenase: asd (QS306_16825).
3) L-Aspartate 4-semialdehyde <=> L-Homoserine. L-Homoserine + NAD+ <=> L-Aspartate 4-semialdehyde + NADH + H+ (R01773, EC 1.1.1.3). Catalysed by homoserine dehydrogenase: QS306_07330. Alternatively: L-Homoserine + NADP+ <=> L-Aspartate 4-semialdehyde + NADPH + H+ (R01775, EC 1.1.1.3). Catalysed by homoserine dehydrogenase: QS306_07330.
4) L-Homoserine <=> O-Succinyl-L-homoserine. Succinyl-CoA + L-Homoserine <=> CoA + O-Succinyl-L-homoserine (R01777, EC 2.3.1.46). Catalysed by homoserine O-acetyltransferase/O-succinyltransferase: QS306_00205.
5) O-Succinyl-L-homoserine => L-Cystathionine. Reaction R03260. No gene is listed for this step.
6) From the product of step 3: L-Homoserine => O-Phospho-L-homoserine. Reaction R01771. No gene is listed for this step.
7) O-Phospho-L-homoserine => L-Cystathionine. Reaction R13363. No gene is listed for this step.
8) L-Cystathionine => L-Homocysteine. L-Cystathionine + H2O <=> L-Homocysteine + Ammonia + Pyruvate (R01286, EC 4.4.1.13). Catalysed by cysteine-S-conjugate beta-lyase: QS306_07570.
9) L-Homocysteine => L-Methionine. 5-Methyltetrahydrofolate + L-Homocysteine <=> Tetrahydrofolate + L-Methionine (R00946, EC 2.1.1.13). Catalysed by 5-methyltetrahydrofolate--homocysteine methyltransferase: metH (QS306_13470), QS306_13465. Alternatively: 5-Methyltetrahydropteroyltri-L-glutamate + L-Homocysteine <=> Tetrahydropteroyltri-L-glutamate + L-Methionine (R04405, EC 2.1.1.14). Catalysed by 5-methyltetrahydropteroyltriglutamate--homocysteine methyltransferase: metE (QS306_04720).

## Reaction sequence 2 (genes listed for only part of it)
1) L-Methionine => S-Adenosyl-L-methionine. Orthophosphate + Diphosphate + S-Adenosyl-L-methionine <=> ATP + L-Methionine + H2O (R00177, EC 2.5.1.6). Catalysed by S-adenosylmethionine synthetase: metK (QS306_00290).
2) S-Adenosyl-L-methionine => S-Adenosyl-L-homocysteine. S-Adenosyl-L-methionine + DNA cytosine <=> S-Adenosyl-L-homocysteine + 5-Methylcytosine in DNA (R04858, EC 2.1.1.37). Catalysed by DNA (cytosine-5)-methyltransferase 1: dcm (QS306_09700).
3) S-Adenosyl-L-homocysteine => L-Homocysteine. S-Adenosyl-L-homocysteine + H2O <=> Adenosine + L-Homocysteine (R00192, EC 3.13.2.1). Catalysed by adenosylhomocysteinase: ahcY (QS306_02015).
4) L-Serine + L-Homocysteine => L-Cystathionine. Reaction R01290. No gene is listed for this step.

## Further reactions
- 5'-Methylthioadenosine => 5-Methylthio-D-ribose. 5'-Methylthioadenosine + H2O <=> Adenine + 5-Methylthio-D-ribose (R01401, EC 3.2.2.9). Catalysed by adenosylhomocysteine nucleosidase: QS306_06895.
- 5'-Methylthioadenosine => S-Methyl-5-thio-D-ribose 1-phosphate. 5'-Methylthioadenosine + Orthophosphate <=> Adenine + S-Methyl-5-thio-D-ribose 1-phosphate (R01402, EC 2.4.2.28). Catalysed by purine-nucleoside/S-methyl-5'-thioadenosine phosphorylase / adenosine deaminase: pgeF (QS306_07515).
- 4-Methylthio-2-oxobutanoic acid => L-Methionine. 4-Methylthio-2-oxobutanoic acid + L-Glutamate <=> L-Methionine + 2-Oxoglutarate (R07396, EC 2.6.1.57). Catalysed by aromatic-amino-acid transaminase: QS306_05505.
- S-Adenosyl-L-homocysteine => S-Ribosyl-L-homocysteine. S-Adenosyl-L-homocysteine + H2O <=> S-Ribosyl-L-homocysteine + Adenine (R00194, EC 3.2.2.9). Catalysed by adenosylhomocysteine nucleosidase: QS306_06895.
- L-Serine <=> O-Acetyl-L-serine. L-Serine + Acetyl-CoA <=> O-Acetyl-L-serine + CoA (R00586, EC 2.3.1.30). Catalysed by serine O-acetyltransferase: QS306_13175, QS306_14100.
- Methanethiol => L-Methionine. O-Acetyl-L-homoserine + Methanethiol <=> L-Methionine + Acetate (R00651, EC 2.5.1.49). Catalysed by O-acetylhomoserine (thiol)-lyase: QS306_06660.
- S-Adenosyl-L-methionine => N-Acyl-L-homoserine lactone + 5'-Methylthioadenosine. Acyl-[acyl-carrier protein] + S-Adenosyl-L-methionine <=> Acyl-carrier protein + 5'-Methylthioadenosine + N-Acyl-L-homoserine lactone (R08940, EC 2.3.1.184). Catalysed by acyl homoserine lactone synthase: QS306_14085.
- L-Homoserine => O-Acetyl-L-homoserine. Acetyl-CoA + L-Homoserine <=> CoA + O-Acetyl-L-homoserine (R01776, EC 2.3.1.31). Catalysed by homoserine O-acetyltransferase/O-succinyltransferase: QS306_00205.
- O-Acetyl-L-homoserine => L-Homocysteine. O-Acetyl-L-homoserine + Hydrogen sulfide <=> L-Homocysteine + Acetate (R01287, EC 2.5.1.49). Catalysed by O-acetylhomoserine (thiol)-lyase: QS306_06660.
- O-Acetyl-L-homoserine => L-Homocysteine. O-Acetyl-L-homoserine + Thiosulfate + Thioredoxin + H+ <=> L-Homocysteine + Sulfite + Thioredoxin disulfide + Acetate (R02026). Catalysed by O-acetylhomoserine (thiol)-lyase: QS306_06660.
- 2-Oxobutanoate <=> (S)-2-Aminobutanoate. (S)-2-Aminobutanoate + 2-Oxoglutarate <=> 2-Oxobutanoate + L-Glutamate (R10991, EC 2.6.1.42). Catalysed by branched-chain amino acid aminotransferase: QS306_11520.
- (S)-2-Aminobutanoate => gamma-L-Glutamyl-L-2-aminobutyrate. ATP + L-Glutamate + (S)-2-Aminobutanoate <=> ADP + Orthophosphate + gamma-L-Glutamyl-L-2-aminobutyrate (R10993, EC 6.3.2.2). Catalysed by glutamate---cysteine ligase: gshA (QS306_13000), gshA (QS306_13555).
- gamma-L-Glutamyl-L-2-aminobutyrate => Ophthalmate. ATP + gamma-L-Glutamyl-L-2-aminobutyrate + Glycine <=> ADP + Orthophosphate + Ophthalmate (R10994, EC 6.3.2.3). Catalysed by glutathione synthase: gshB (QS306_12995).
- O-Succinyl-L-homoserine => L-Homocysteine. O-Succinyl-L-homoserine + Hydrogen sulfide <=> L-Homocysteine + Succinate (R01288, EC 2.5.1.-). Catalysed by O-succinylhomoserine sulfhydrylase: QS306_16765.
- L-Cysteine <=> Pyruvate. L-Cysteine + H2O <=> Hydrogen sulfide + Pyruvate + Ammonia (R00782, EC 4.4.1.13). Catalysed by cysteine-S-conjugate beta-lyase: QS306_07570.
- 3-Sulfino-L-alanine <=> L-Alanine + Sulfur dioxide (R00863, EC 4.1.1.12). Catalysed by aspartate 4-decarboxylase: QS306_04210.
- Mercaptopyruvate => Pyruvate. Mercaptopyruvate + Thioredoxin <=> Hydrogen sulfide + Pyruvate + Thioredoxin disulfide (R03105, EC 2.8.1.2). Catalysed by thiosulfate/3-mercaptopyruvate sulfurtransferase: QS306_09580.
- L-Cystine => Thiocysteine. L-Cystine + H2O <=> Pyruvate + Ammonia + Thiocysteine (R02408, EC 4.4.1.13). Catalysed by cysteine-S-conjugate beta-lyase: QS306_07570.
- L-Serine => Dehydroalanine. L-Serine <=> Dehydroalanine + H2O (R00590, EC 4.3.1.17). Catalysed by L-serine dehydratase: QS306_01415.
- O-Phospho-L-serine <=> 3-Phosphonooxypyruvate. O-Phospho-L-serine + 2-Oxoglutarate <=> 3-Phosphonooxypyruvate + L-Glutamate (R04173, EC 2.6.1.52). Catalysed by phosphoserine aminotransferase: serC (QS306_04880).
- 3-Phosphonooxypyruvate <=> 3-Phospho-D-glycerate. 3-Phospho-D-glycerate + NAD+ <=> 3-Phosphonooxypyruvate + NADH + H+ (R01513, EC 1.1.1.95). Catalysed by D-3-phosphoglycerate dehydrogenase / 2-oxoglutarate reductase: QS306_13315.
- O-Acetyl-L-serine => S-Sulfo-L-cysteine. O-Acetyl-L-serine + Thiosulfate <=> S-Sulfo-L-cysteine + Acetate (R03132, EC 2.5.1.144). Catalysed by S-sulfo-L-cysteine synthase (O-acetyl-L-serine-dependent): cysM (QS306_04950).
- (2R)-3-Sulfolactate <=> 3-Sulfopyruvate. (2R)-3-Sulfolactate + NAD+ <=> 3-Sulfopyruvate + NADH + H+ (R07136, EC 1.1.1.37). Catalysed by malate dehydrogenase: QS306_16885.

The pathway described above: Cysteine and methionine metabolism - Paraburkholderia bonniea
KEGG pathway pbon00270
Class: Metabolism > Amino acid metabolism

Cysteine and methionine are sulfur-containing amino acids. Cysteine is synthesized from serine through different pathways in different organism groups. In bacteria and plants, cysteine is converted from serine (via acetylserine) by transfer of hydrogen sulfide. In animals, methionine-derived homocysteine is used as sulfur source and its condensation product with serine (cystathionine) is converted to cysteine. Cysteine is metabolized to pyruvate in multiple routes. Methionine is an essential amino acid, which animals cannot synthesize. In bacteria and plants, methionine is synthesized from aspartate. S-Adenosylmethionine (SAM), synthesized from methionine and ATP, is a methyl group donor in many important transfer reactions including DNA methylation for regulation of gene expression. SAM may also be used to regenerate methionine in the methionine salvage pathway.
